Organism: Glycine max
Source: MapMan bin assignment (MapMan store resource 533)

MAP-kinase (16):
glyma.06g165300, LOC100306342, LOC100775448, LOC100776877, LOC100777406, LOC100782633, LOC100790177, LOC100791993, LOC100799468, LOC100802311, LOC100804683, LOC100805738, LOC100806021, LOC100806191, LOC100808721, LOC102661225

MapMan bin: Protein modification > phosphorylation > protein dual-specifity phosphatase families
Identifier: 18.4.27
Parent bin: Protein modification > phosphorylation
Child terms with annotated genes: Protein modification > phosphorylation > protein dual-specifity phosphatase families > MAP-kinase phosphatase (16)
